Folate Metabolism in Mycobacterium confluentis DSM 44017
Subsystem of EMBL GEMs Mycobacterium confluentis DSM 44017, a genome-scale metabolic model of Mycobacterium confluentis DSM 44017. It holds 13 reactions and 13 genes.
The model file names no subsystems; reactions are grouped by the subsystem or pathway that their identifiers have in BiGG, VMH, KEGG or MetaCyc, so a group may be only a fragment of its pathway.

1. Glycolaldehyde dehydrogenase, EC 1.2.1.21
   Glycolaldehyde + H2O + NAD+ → Glycolate + 2 H+ + NADH  (cytosol)
   Genes: WP_085151729.1 or WP_085156965.1

2. 2-amino-4-hydroxy-6-hydroxymethyldihydropteridine diphosphokinase
   ATP + 2 Amino 4 hydroxy 6 hydroxymethyl 7 8 dihydropteridine → AMP + H+ + 2 Amino 4 hydroxy 6 hydroxymethyl 7 8 dihydropteridine diphosphate  (cytosol)
   Genes: WP_085152346.1

3. Dihydropteroate synthase, EC 2.5.1.15
   4-Aminobenzoate + 2 Amino 4 hydroxy 6 hydroxymethyl 7 8 dihydropteridine diphosphate → Dihydropteroate + Diphosphate  (cytosol)
   Genes: WP_085152348.1 or WP_085154005.1

4. Dihydrofolate reductase
   7,8-Dihydrofolate + NADP+ ⇌ NADPH + Folate  (cytosol)

5. Folate reductase, EC 1.5.1.3
   NADPH + Folate → 7,8-Dihydrofolate + NADP+  (cytosol)
   Genes: WP_085152608.1

6. Aminomethyltransferase, EC 2.1.2.10
   5-Formyltetrahydrofolate + H+ → H2O + 5,10-Methenyltetrahydrofolate  (cytosol)
   Genes: WP_085150789.1 or WP_085155120.1

7. Methenyltetrahydrofolate cyclohydrolase, EC 3.5.4.9
   H2O + 5,10-Methenyltetrahydrofolate ⇌ 10-Formyltetrahydrofolate + H+  (cytosol)
   Genes: WP_085150021.1

8. Formyltetrahydrofolate deformylase, EC 3.5.1.10
   10-Formyltetrahydrofolate + H2O → Formate + H+ + 5,6,7,8-Tetrahydrofolate  (cytosol)
   Genes: WP_085152267.1

9. Glycine Cleavage System, EC 2.1.2.10
   Glycine + NAD+ + 5,6,7,8-Tetrahydrofolate → CO2 + 5,10-Methylenetetrahydrofolate + NADH + Ammonium  (cytosol)
   Genes: WP_085150856.1

10. Methylenetetrahydrofolate dehydrogenase (NADP), EC 1.5.1.5
   5,10-Methylenetetrahydrofolate + NADP+ ⇌ 5,10-Methenyltetrahydrofolate + NADPH  (cytosol)
   Genes: WP_085150021.1

11. Tetrahydrofolate aminomethyltransferase, EC 2.1.2.10
   H2O + 5,10-Methenyltetrahydrofolate → 5-Formyltetrahydrofolate + H+  (cytosol)
   Genes: WP_085153791.1

12. 5 formethyltetrahydrofolate cyclo ligase, EC 6.3.3.2
   5-Formyltetrahydrofolate + ATP → ADP + 5,10-Methenyltetrahydrofolate + Phosphate  (cytosol)
   Genes: WP_085155120.1

13. Methylenetetrahydrofolate dehydrogenase  NAD, EC 1.5.1.15
   5,10-Methylenetetrahydrofolate + NAD+ → 5,10-Methenyltetrahydrofolate + NADH  (cytosol)
   Genes: WP_085150021.1 or WP_085152053.1

Genes: WP_085152348.1, WP_085154005.1, WP_085152608.1, WP_085150789.1, WP_085155120.1, WP_085152267.1, WP_085151729.1, WP_085156965.1, WP_085150856.1, WP_085152346.1, WP_085150021.1, WP_085152053.1, WP_085153791.1